Bacterial secretion system - Dolichospermum heterosporum
KEGG pathway dht03070
Organism: Dolichospermum heterosporum (Prokaryotes > Bacteria > Cyanobacteriota > Dolichospermum)
The steps and any description are KEGG's general ones. This genome's genes are matched to them by orthology.
Only part of this genome's gene assignments is listed here.
Class: Environmental Information Processing > Membrane transport

## Genes
- secA (NG743_10735): preprotein translocase subunit SecA [K03070; EC 7.4.2.8]
- secD (NG743_06190): preprotein translocase subunit SecD [K03072]
- secE (NG743_03280): preprotein translocase subunit SecE [K03073]
- secF (NG743_06195): preprotein translocase subunit SecF [K03074]
- secG (NG743_14845): preprotein translocase subunit SecG [K03075]
- secY (NG743_20135): preprotein translocase subunit SecY [K03076]
- ffh (NG743_12350): signal recognition particle subunit SRP54 [K03106; EC 3.6.5.4]
- ftsY (NG743_16045): fused signal recognition particle receptor [K03110]
- tatC (NG743_04625): sec-independent protein translocase protein TatC [K03118]
- yidC (NG743_24900): YidC/Oxa1 family membrane protein insertase [K03217]
- NG743_07240: peptidase domain-containing ABC transporter [K11004]
